# Purine metabolism - Mycolicibacterium monacense
KEGG pathway mmon00230
Organism: Mycolicibacterium monacense (Prokaryotes > Bacteria > Actinomycetota > Mycolicibacterium)
Projected from a reference pathway through KEGG orthologs, so not all of it need apply to this organism.
Class: Metabolism > Nucleotide metabolism

De novo purine biosynthesis, PRPP + glutamine => IMP (module M00048, complete in this genome)
Step 1: 5-Phospho-alpha-D-ribose 1-diphosphate + L-Glutamine => 5-Phosphoribosylamine. 5-Phosphoribosylamine + Diphosphate + L-Glutamate <=> L-Glutamine + 5-Phospho-alpha-D-ribose 1-diphosphate + H2O (R01072, EC 2.4.2.14). Catalysed by amidophosphoribosyltransferase: EWR22_24595.
Step 2: 5-Phosphoribosylamine => 5'-Phosphoribosylglycinamide. ATP + 5-Phosphoribosylamine + Glycine <=> ADP + Orthophosphate + 5'-Phosphoribosylglycinamide (R04144, EC 6.3.4.13). Catalysed by phosphoribosylamine---glycine ligase: purD (EWR22_24745).
Step 3: 5'-Phosphoribosylglycinamide => 5'-Phosphoribosyl-N-formylglycinamide. 10-Formyltetrahydrofolate + 5'-Phosphoribosylglycinamide <=> Tetrahydrofolate + 5'-Phosphoribosyl-N-formylglycinamide (R04325, EC 2.1.2.2). Catalysed by phosphoribosylglycinamide formyltransferase 1: EWR22_23345. Alternatively: Formate + ATP + 5'-Phosphoribosylglycinamide <=> ADP + Orthophosphate + 5'-Phosphoribosyl-N-formylglycinamide (R06974, EC 6.3.1.21). Catalysed by phosphoribosylglycinamide formyltransferase 2: EWR22_02780.
Step 4: 5'-Phosphoribosyl-N-formylglycinamide => 2-(Formamido)-N1-(5'-phosphoribosyl)acetamidine. ATP + 5'-Phosphoribosyl-N-formylglycinamide + L-Glutamine + H2O <=> ADP + Orthophosphate + 2-(Formamido)-N1-(5'-phosphoribosyl)acetamidine + L-Glutamate (R04463, EC 6.3.5.3). Catalysed by phosphoribosylformylglycinamidine synthase subunit PurS: purS (EWR22_24655); phosphoribosylformylglycinamidine synthase subunit PurQ / glutaminase: purQ (EWR22_24650); phosphoribosylformylglycinamidine synthase subunit PurL: purL (EWR22_24620).
Step 5: 2-(Formamido)-N1-(5'-phosphoribosyl)acetamidine => Aminoimidazole ribotide. ATP + 2-(Formamido)-N1-(5'-phosphoribosyl)acetamidine <=> ADP + Orthophosphate + Aminoimidazole ribotide (R04208, EC 6.3.3.1). Catalysed by phosphoribosylformylglycinamidine cyclo-ligase: EWR22_24580.
Step 6: Aminoimidazole ribotide => 5-Carboxyamino-1-(5-phospho-D-ribosyl)imidazole. ATP + Aminoimidazole ribotide + HCO3- <=> ADP + Orthophosphate + 5-Carboxyamino-1-(5-phospho-D-ribosyl)imidazole (R07404, EC 6.3.4.18). Catalysed by 5-(carboxyamino)imidazole ribonucleotide synthase: EWR22_06910.
Step 7: 5-Carboxyamino-1-(5-phospho-D-ribosyl)imidazole <=> 1-(5-Phospho-D-ribosyl)-5-amino-4-imidazolecarboxylate (R07405, EC 5.4.99.18). Catalysed by 5-(carboxyamino)imidazole ribonucleotide mutase: purE (EWR22_06915).
Step 8: 1-(5-Phospho-D-ribosyl)-5-amino-4-imidazolecarboxylate <=> 1-(5'-Phosphoribosyl)-5-amino-4-(N-succinocarboxamide)-imidazole. ATP + 1-(5-Phospho-D-ribosyl)-5-amino-4-imidazolecarboxylate + L-Aspartate <=> ADP + Orthophosphate + 1-(5'-Phosphoribosyl)-5-amino-4-(N-succinocarboxamide)-imidazole (R04591, EC 6.3.2.6). Catalysed by phosphoribosylaminoimidazole-succinocarboxamide synthase: EWR22_24690.
Step 9: 1-(5'-Phosphoribosyl)-5-amino-4-(N-succinocarboxamide)-imidazole <=> 1-(5'-Phosphoribosyl)-5-amino-4-imidazolecarboxamide. 1-(5'-Phosphoribosyl)-5-amino-4-(N-succinocarboxamide)-imidazole <=> Fumarate + 1-(5'-Phosphoribosyl)-5-amino-4-imidazolecarboxamide (R04559, EC 4.3.2.2). Catalysed by adenylosuccinate lyase: EWR22_24720.
Step 10: 1-(5'-Phosphoribosyl)-5-amino-4-imidazolecarboxamide => 1-(5'-Phosphoribosyl)-5-formamido-4-imidazolecarboxamide. 10-Formyltetrahydrofolate + 1-(5'-Phosphoribosyl)-5-amino-4-imidazolecarboxamide <=> Tetrahydrofolate + 1-(5'-Phosphoribosyl)-5-formamido-4-imidazolecarboxamide (R04560, EC 2.1.2.3). Catalysed by phosphoribosylaminoimidazolecarboxamide formyltransferase / IMP cyclohydrolase: purH (EWR22_23340).
Step 11: 1-(5'-Phosphoribosyl)-5-formamido-4-imidazolecarboxamide <=> IMP. IMP + H2O <=> 1-(5'-Phosphoribosyl)-5-formamido-4-imidazolecarboxamide (R01127, EC 3.5.4.10). Catalysed by phosphoribosylaminoimidazolecarboxamide formyltransferase / IMP cyclohydrolase: purH.

Adenine ribonucleotide degradation, AMP => Urate (module M00958, complete in this genome)
Step 1: AMP => IMP. Reaction R00181. No gene is listed for this step.
Step 2: IMP => Inosine. IMP + H2O <=> Inosine + Orthophosphate (R01126, EC 3.1.3.5). Catalysed by 5'-nucleotidase: EWR22_00220; 5'-nucleotidase: EWR22_10030.
Step 3: From the substrate of step 1: AMP => Adenosine. AMP + H2O <=> Adenosine + Orthophosphate (R00183, EC 3.1.3.5). Catalysed by 5'-nucleotidase: EWR22_00220; 5'-nucleotidase: EWR22_10030.
Step 4: Adenosine => Inosine. Adenosine + H2O <=> Inosine + Ammonia (R01560, EC 3.5.4.4). Catalysed by adenosine deaminase: EWR22_06530; purine-nucleoside/S-methyl-5'-thioadenosine phosphorylase / adenosine deaminase: pgeF (EWR22_16835).
Step 5: Inosine <=> Hypoxanthine. Inosine + Orthophosphate <=> Hypoxanthine + alpha-D-Ribose 1-phosphate (R01863, EC 2.4.2.1). Catalysed by purine-nucleoside phosphorylase: EWR22_06595; purine-nucleoside/S-methyl-5'-thioadenosine phosphorylase / adenosine deaminase: pgeF.
Step 6: Hypoxanthine => Xanthine. Hypoxanthine + NAD+ + H2O <=> Xanthine + NADH + H+ (R01768, EC 1.17.1.4). Catalysed by xanthine dehydrogenase YagR molybdenum-binding subunit: EWR22_02350; xanthine dehydrogenase YagS FAD-binding subunit: EWR22_02355; xanthine dehydrogenase YagT iron-sulfur-binding subunit: EWR22_02360.
Step 7: Xanthine => Urate. Xanthine + NAD+ + H2O <=> Urate + NADH + H+ (R02103, EC 1.17.1.4). Catalysed by xanthine dehydrogenase YagR molybdenum-binding subunit: EWR22_02350; xanthine dehydrogenase YagS FAD-binding subunit: EWR22_02355; xanthine dehydrogenase YagT iron-sulfur-binding subunit: EWR22_02360.

Guanine ribonucleotide biosynthesis, IMP => GDP,GTP (module M00050, complete in this genome)
Step 1: IMP => Xanthosine 5'-phosphate. IMP + NAD+ + H2O <=> Xanthosine 5'-phosphate + NADH + H+ (R01130, EC 1.1.1.205). Catalysed by IMP dehydrogenase: guaB (EWR22_06205), EWR22_06210.
Step 2: Xanthosine 5'-phosphate => GMP. ATP + Xanthosine 5'-phosphate + Ammonia <=> AMP + Diphosphate + GMP (R01230, EC 6.3.5.2). Catalysed by GMP synthase (glutamine-hydrolysing): guaA (EWR22_06235). Alternatively: ATP + Xanthosine 5'-phosphate + L-Glutamine + H2O <=> AMP + Diphosphate + GMP + L-Glutamate (R01231, EC 6.3.5.2). Catalysed by GMP synthase (glutamine-hydrolysing): guaA.
Step 3: GMP <=> GDP. ATP + GMP <=> ADP + GDP (R00332, EC 2.7.4.8). Catalysed by guanylate kinase: EWR22_12070.
Step 4: GDP <=> GTP. ATP + GDP <=> ADP + GTP (R00330, EC 2.7.4.6). Catalysed by nucleoside-diphosphate kinase: EWR22_18330.

Adenine ribonucleotide biosynthesis, IMP => ADP,ATP (module M00049, complete in this genome)
Step 1: IMP => N6-(1,2-Dicarboxyethyl)-AMP. GTP + IMP + L-Aspartate <=> GDP + Orthophosphate + N6-(1,2-Dicarboxyethyl)-AMP (R01135, EC 6.3.4.4). Catalysed by adenylosuccinate synthase: EWR22_02735.
Step 2: N6-(1,2-Dicarboxyethyl)-AMP => AMP. N6-(1,2-Dicarboxyethyl)-AMP <=> Fumarate + AMP (R01083, EC 4.3.2.2). Catalysed by adenylosuccinate lyase: EWR22_24720.
Step 3: AMP <=> ADP. ATP + AMP <=> 2 ADP (R00127, EC 2.7.4.3). Catalysed by adenylate kinase: EWR22_05615.
Step 4: ADP <=> ATP. ATP + NDP <=> ADP + Nucleoside triphosphate (R00331, EC 2.7.4.6). Catalysed by nucleoside-diphosphate kinase: EWR22_18330.

Deoxyribonucleotide biosynthesis, ADP/GDP/CDP/UDP => dATP/dGTP/dCTP/dUTP (module M00053, complete in this genome)
Step 1: ADP => dADP. dADP + Thioredoxin disulfide + H2O <=> Thioredoxin + ADP (R02017, EC 1.17.4.1). Catalysed by ribonucleoside-diphosphate reductase alpha chain: EWR22_05805, nrdE (EWR22_09230); ribonucleoside-diphosphate reductase beta chain: nrdF (EWR22_09285), EWR22_22740.
Step 2: dADP <=> dATP. ATP + dADP <=> ADP + dATP (R01137, EC 2.7.4.6). Catalysed by nucleoside-diphosphate kinase: EWR22_18330.
Step 3: New starting compound: GDP => dGDP. dGDP + Thioredoxin disulfide + H2O <=> GDP + Thioredoxin (R02019, EC 1.17.4.1). Catalysed by ribonucleoside-diphosphate reductase alpha chain: EWR22_05805, nrdE; ribonucleoside-diphosphate reductase beta chain: nrdF, EWR22_22740.
Step 4: dGDP <=> dGTP. ATP + dGDP <=> ADP + dGTP (R01857, EC 2.7.4.6). Catalysed by nucleoside-diphosphate kinase: EWR22_18330.
Step 5: New starting compound: CDP => dCDP. dCDP + Thioredoxin disulfide + H2O <=> Thioredoxin + CDP (R02024, EC 1.17.4.1). Catalysed by ribonucleoside-diphosphate reductase alpha chain: EWR22_05805, nrdE; ribonucleoside-diphosphate reductase beta chain: nrdF, EWR22_22740.
Step 6: dCDP => dCTP. ATP + dCDP <=> ADP + dCTP (R02326, EC 2.7.4.6). Catalysed by nucleoside-diphosphate kinase: EWR22_18330.
Step 7: New starting compound: UDP => dUDP. dUDP + Thioredoxin disulfide + H2O <=> Thioredoxin + UDP (R02018, EC 1.17.4.1). Catalysed by ribonucleoside-diphosphate reductase alpha chain: EWR22_05805, nrdE; ribonucleoside-diphosphate reductase beta chain: nrdF, EWR22_22740.
Step 8: dUDP => dUTP. ATP + dUDP <=> ADP + dUTP (R02331, EC 2.7.4.6). Catalysed by nucleoside-diphosphate kinase: EWR22_18330.

Purine degradation, xanthine => urea (module M00546, partly present)
Step 1: Xanthine => Urate. Reaction R02103 (EWR22_02350, EWR22_02355, EWR22_02360), as in step 7 of module M00958.
Step 2: Urate => 5-Hydroxyisourate. Reaction R02106 or R09514. No gene is listed for this step.
Step 3: 5-Hydroxyisourate => 5-Hydroxy-2-oxo-4-ureido-2,5-dihydro-1H-imidazole-5-carboxylate. Reaction R06601. No gene is listed for this step.
Step 4: 5-Hydroxy-2-oxo-4-ureido-2,5-dihydro-1H-imidazole-5-carboxylate => (S)-Allantoin. 5-Hydroxy-2-oxo-4-ureido-2,5-dihydro-1H-imidazole-5-carboxylate <=> (S)-Allantoin + CO2 (R06604, EC 4.1.1.97). Catalysed by 2-oxo-4-hydroxy-4-carboxy-5-ureidoimidazoline decarboxylase: EWR22_25830.
Step 5: (S)-Allantoin <=> Allantoate. (S)-Allantoin + H2O <=> Allantoate (R02425, EC 3.5.2.5). Catalysed by allantoinase: puuE (EWR22_10355).
Step 6: Allantoate <=> Urea. Allantoate + H2O <=> (S)-Ureidoglycolate + Urea (R02422, EC 3.5.3.4). Catalysed by allantoicase: EWR22_25835.

Guanine ribonucleotide degradation, GMP => Urate (module M00959, partly present)
Step 1: GMP => Guanosine. GMP + H2O <=> Guanosine + Orthophosphate (R01227, EC 3.1.3.5). Catalysed by 5'-nucleotidase: EWR22_00220; 5'-nucleotidase: EWR22_10030.
Step 2: Guanosine <=> Guanine. Guanosine + Orthophosphate <=> Guanine + alpha-D-Ribose 1-phosphate (R02147, EC 2.4.2.1). Catalysed by purine-nucleoside phosphorylase: EWR22_06595; purine-nucleoside/S-methyl-5'-thioadenosine phosphorylase / adenosine deaminase: pgeF.
Step 3: Guanine => Xanthine. Reaction R01676. No gene is listed for this step.
Step 4: Xanthine => Urate. Reaction R02103 (EWR22_02350, EWR22_02355, EWR22_02360), as in step 7 of module M00958.

Further reactions
D-Ribose 5-phosphate => 5-Phospho-alpha-D-ribose 1-diphosphate. ATP + D-Ribose 5-phosphate <=> AMP + 5-Phospho-alpha-D-ribose 1-diphosphate (R01049, EC 2.7.6.1). Catalysed by ribose-phosphate pyrophosphokinase: EWR22_22935.
1-(5'-Phosphoribosyl)-5-amino-4-imidazolecarboxamide <=> 5-Amino-4-imidazolecarboxyamide. 1-(5'-Phosphoribosyl)-5-amino-4-imidazolecarboxamide + Diphosphate <=> 5-Amino-4-imidazolecarboxyamide + 5-Phospho-alpha-D-ribose 1-diphosphate (R04378, EC 2.4.2.7). Catalysed by adenine phosphoribosyltransferase: EWR22_11615.
Hypoxanthine => IMP. IMP + Diphosphate <=> Hypoxanthine + 5-Phospho-alpha-D-ribose 1-diphosphate (R01132, EC 2.4.2.8). Catalysed by hypoxanthine phosphoribosyltransferase: hpt (EWR22_25805).
Adenine <=> Deoxyadenosine. Deoxyadenosine + Orthophosphate <=> Adenine + 2-Deoxy-D-ribose 1-phosphate (R02557, EC 2.4.2.1). Catalysed by purine-nucleoside phosphorylase: EWR22_06595.
dAMP <=> dADP. ATP + dAMP <=> ADP + dADP (R01547, EC 2.7.4.3). Catalysed by adenylate kinase: EWR22_05615.
dAMP <=> Deoxyadenosine. dAMP + H2O <=> Deoxyadenosine + Orthophosphate (R02088, EC 3.1.3.5). Catalysed by 5'-nucleotidase: EWR22_00220; 5'-nucleotidase: EWR22_10030.
Deoxyadenosine => Deoxyinosine. Deoxyadenosine + H2O <=> Deoxyinosine + Ammonia (R02556, EC 3.5.4.4). Catalysed by adenosine deaminase: EWR22_06530.
Deoxyinosine <=> Hypoxanthine. Deoxyinosine + Orthophosphate <=> Hypoxanthine + 2-Deoxy-D-ribose 1-phosphate (R02748, EC 2.4.2.1). Catalysed by purine-nucleoside phosphorylase: EWR22_06595.
AMP <=> Adenine. AMP + Diphosphate <=> Adenine + 5-Phospho-alpha-D-ribose 1-diphosphate (R00190, EC 2.4.2.7). Catalysed by adenine phosphoribosyltransferase: EWR22_11615.
Inosine => Hypoxanthine. Inosine + H2O <=> Hypoxanthine + D-Ribose (R01770, EC 3.2.2.1). Catalysed by purine nucleosidase: EWR22_06260.
Adenosine <=> AMP. ATP + Adenosine <=> ADP + AMP (R00185, EC 2.7.1.20). Catalysed by adenosine kinase: EWR22_17075.
Adenosine => Adenine. Adenosine + H2O <=> Adenine + D-Ribose (R01245, EC 3.2.2.1). Catalysed by purine nucleosidase: EWR22_06260.
Adenosine <=> Adenine. Adenosine + Orthophosphate <=> Adenine + alpha-D-Ribose 1-phosphate (R01561, EC 2.4.2.1). Catalysed by purine-nucleoside phosphorylase: EWR22_06595; purine-nucleoside/S-methyl-5'-thioadenosine phosphorylase / adenosine deaminase: pgeF.
Xanthine => Xanthosine 5'-phosphate. Xanthosine 5'-phosphate + Diphosphate <=> Xanthine + 5-Phospho-alpha-D-ribose 1-diphosphate (R02142, EC 2.4.2.8). Catalysed by hypoxanthine phosphoribosyltransferase: hpt.
Xanthosine 5'-phosphate => Xanthosine. Xanthosine 5'-phosphate + H2O <=> Xanthosine + Orthophosphate (R02719, EC 3.1.3.5). Catalysed by 5'-nucleotidase: EWR22_00220; 5'-nucleotidase: EWR22_10030.
Xanthosine => Xanthine. Xanthosine + H2O <=> Xanthine + D-Ribose (R02143, EC 3.2.2.1). Catalysed by purine nucleosidase: EWR22_06260.
Xanthosine <=> Xanthine. Xanthosine + Orthophosphate <=> Xanthine + alpha-D-Ribose 1-phosphate (R02297, EC 2.4.2.1). Catalysed by purine-nucleoside phosphorylase: EWR22_06595.
(S)-Allantoin <=> (R)(-)-Allantoin (R03925, EC 5.1.99.3). Catalysed by allantoin racemase: EWR22_05415.
Urea => HCO3- + Ammonia. Urea + 2 H2O <=> HCO3- + 2 Ammonia (R13420, EC 3.5.1.5). Catalysed by urease subunit alpha: EWR22_14880; urease subunit beta: EWR22_14885; urease subunit gamma: EWR22_14890.
ADP => P1,P4-Bis(5'-adenosyl)tetraphosphate. ADP + ATP <=> Orthophosphate + P1,P4-Bis(5'-adenosyl)tetraphosphate (R00126, EC 2.7.7.53). Catalysed by ATP adenylyltransferase: EWR22_11435.
ATP => AMP. ATP + H2O <=> AMP + Diphosphate (R00087, EC 3.6.1.9). Catalysed by nucleoside triphosphate diphosphatase: EWR22_22905.
ATP => 3',5'-Cyclic AMP. ATP <=> 3',5'-Cyclic AMP + Diphosphate (R00089, EC 4.6.1.1). Catalysed by adenylate cyclase: EWR22_06545, EWR22_07850, EWR22_15940, EWR22_19600, EWR22_20365, EWR22_25910.
GMP => IMP. IMP + Ammonia + NADP+ <=> GMP + NADPH + H+ (R01134, EC 1.7.1.7). Catalysed by GMP reductase: EWR22_14920.
Guanosine => Guanine. Guanosine + H2O <=> Guanine + D-Ribose (R01677, EC 3.2.2.1). Catalysed by purine nucleosidase: EWR22_06260.
Guanine => GMP. GMP + Diphosphate <=> Guanine + 5-Phospho-alpha-D-ribose 1-diphosphate (R01229, EC 2.4.2.8). Catalysed by hypoxanthine phosphoribosyltransferase: hpt.
dGTP => dGMP. dGTP + H2O <=> dGMP + Diphosphate (R01855, EC 3.6.1.-). Catalysed by XTP/dITP diphosphohydrolase: rdgB (EWR22_19670).
dGMP <=> Deoxyguanosine. dGMP + H2O <=> Deoxyguanosine + Orthophosphate (R01968, EC 3.1.3.5). Catalysed by 5'-nucleotidase: EWR22_00220; 5'-nucleotidase: EWR22_10030.
dGMP <=> dGDP. ATP + dGMP <=> ADP + dGDP (R02090, EC 2.7.4.8). Catalysed by guanylate kinase: EWR22_12070.
N6-Succino-2-amino-2'-deoxyadenylate => dZMP. N6-Succino-2-amino-2'-deoxyadenylate <=> dZMP + Fumarate (R12851, EC 4.3.2.2). Catalysed by adenylosuccinate lyase: EWR22_24720.
dZMP => dZDP. dZMP + ATP <=> dZDP + ADP (R12852, EC 2.7.4.8). Catalysed by guanylate kinase: EWR22_12070.
dZDP => dZTP. dZDP + ATP <=> dZTP + ADP (R12853, EC 2.7.4.6). Catalysed by nucleoside-diphosphate kinase: EWR22_18330.
Deoxyguanosine <=> Guanine. Deoxyguanosine + Orthophosphate <=> Guanine + 2-Deoxy-D-ribose 1-phosphate (R01969, EC 2.4.2.1). Catalysed by purine-nucleoside phosphorylase: EWR22_06595.
dGTP => Deoxyguanosine. dGTP + H2O <=> Deoxyguanosine + Triphosphate (R01856, EC 3.1.5.1). Catalysed by dGTPase: EWR22_17815.
GTP => GMP. GTP + H2O <=> GMP + Diphosphate (R00426, EC 3.6.1.9). Catalysed by nucleoside triphosphate diphosphatase: EWR22_22905.
GTP => Guanosine 3'-diphosphate 5'-triphosphate. ATP + GTP <=> AMP + Guanosine 3'-diphosphate 5'-triphosphate (R00429, EC 2.7.6.5). Catalysed by GTP diphosphokinase / guanosine-3',5'-bis(diphosphate) 3'-diphosphatase: EWR22_11620.
Guanosine 3'-diphosphate 5'-triphosphate <=> Guanosine 3',5'-bis(diphosphate). Guanosine 3'-diphosphate 5'-triphosphate + H2O <=> Guanosine 3',5'-bis(diphosphate) + Orthophosphate (R03409, EC 3.6.1.11, 3.6.1.40). Catalysed by exopolyphosphatase / guanosine-5'-triphosphate,3'-diphosphate pyrophosphatase: EWR22_03495, EWR22_22870.
Guanosine 3',5'-bis(diphosphate) <=> GDP. Guanosine 3',5'-bis(diphosphate) + H2O <=> GDP + Diphosphate (R00336, EC 3.1.7.2). Catalysed by GTP diphosphokinase / guanosine-3',5'-bis(diphosphate) 3'-diphosphatase: EWR22_11620.
GTP => 3',5'-Cyclic GMP. GTP <=> 3',5'-Cyclic GMP + Diphosphate (R00434, EC 4.6.1.1). Catalysed by adenylate cyclase: EWR22_06545, EWR22_07850, EWR22_15940, EWR22_19600, EWR22_20365, EWR22_25910.
IDP <=> ITP. ATP + IDP <=> ADP + ITP (R00722, EC 2.7.4.6). Catalysed by nucleoside-diphosphate kinase: EWR22_18330.
ITP => IMP. ITP + H2O <=> IMP + Diphosphate (R00720, EC 3.6.1.66). Catalysed by XTP/dITP diphosphohydrolase: rdgB; nucleoside triphosphate diphosphatase: EWR22_22905.
alpha-D-Ribose 1-phosphate <=> D-Ribose 5-phosphate (R01057, EC 5.4.2.2). Catalysed by phosphoglucomutase: EWR22_08770.
XTP => Xanthosine 5'-phosphate. XTP + H2O <=> Xanthosine 5'-phosphate + Diphosphate (R02720, EC 3.6.1.66). Catalysed by XTP/dITP diphosphohydrolase: rdgB.
dIDP <=> dITP. ATP + dIDP <=> ADP + dITP (R03530, EC 2.7.4.6). Catalysed by nucleoside-diphosphate kinase: EWR22_18330.
dITP => 2'-Deoxyinosine 5'-phosphate. dITP + H2O <=> 2'-Deoxyinosine 5'-phosphate + Diphosphate (R03531, EC 3.6.1.66). Catalysed by XTP/dITP diphosphohydrolase: rdgB.
Sulfate => Adenylyl sulfate. ATP + Sulfate <=> Diphosphate + Adenylyl sulfate (R00529, EC 2.7.7.4). Catalysed by bifunctional enzyme CysN/CysC: cysC (EWR22_02025), cysN (EWR22_20215); sulfate adenylyltransferase subunit 2: cysD (EWR22_02030), cysD (EWR22_20220).
Adenylyl sulfate => 3'-Phosphoadenylyl sulfate. ATP + Adenylyl sulfate <=> ADP + 3'-Phosphoadenylyl sulfate (R00509, EC 2.7.1.25). Catalysed by bifunctional enzyme CysN/CysC: cysC, cysN.
Adenylyl sulfate => P1,P4-Bis(5'-adenosyl)tetraphosphate. Adenylyl sulfate + ATP <=> Sulfate + P1,P4-Bis(5'-adenosyl)tetraphosphate (R01618, EC 2.7.7.53). Catalysed by ATP adenylyltransferase: EWR22_11435.

Modules complete in this genome
De novo purine biosynthesis, PRPP + glutamine => IMP (M00048)
Adenine ribonucleotide biosynthesis, IMP => ADP,ATP (M00049)
Guanine ribonucleotide biosynthesis, IMP => GDP,GTP (M00050)
Deoxyribonucleotide biosynthesis, ADP/GDP/CDP/UDP => dATP/dGTP/dCTP/dUTP (M00053)
PRPP biosynthesis, ribose-5P => PRPP (M00005)
Adenine ribonucleotide degradation, AMP => Urate (M00958)
